Organism: Ruegeria pomeroyi DSS-3
Source: RPOM246200Cyc 24.0 (computationally predicted pathway/genome database)

Steps:
1. (aminomethyl)phosphonate + acetyl-CoA => (acetamidomethyl)phosphonate + coenzyme A (EC 2.3.1)
   no enzyme is linked to this step in the database
2. (acetamidomethyl)phosphonate + ATP => α-D-ribose 1-(acetamidomethylphosphonate) 5-triphosphate + adenine (EC 2.7.8.37)
   enzyme: α-D-ribose-1-(2-N-acetamidomethylphosphonate)-5-triphosphate synthase, encoded by SPO_RS02370; evidence: computational, PMID 15189570
3. α-D-ribose 1-(acetamidomethylphosphonate) 5-triphosphate + H2O => α-D-ribose-1-(2-N-acetamidomethylphosphonate) 5-phosphate + diphosphate + H+ (EC 3.6.1.63)
   enzyme: alpha-D-ribose 1-methylphosphonate 5-triphosphate diphosphatase, encoded by SPO_RS04490
4. S-adenosyl-L-methionine + α-D-ribose-1-(2-N-acetamidomethylphosphonate) 5-phosphate + a reduced two electron carrier => 5-phospho-α-D-ribose 1,2-cyclic phosphate + N-methylacetamide + 5'-deoxyadenosine + L-methionine + H+ + an oxidized electron carrier (EC 4.7.1.1)
   enzyme: carbon-phosphorus lyase complex subunit PhnI, encoded by SPO_RS02370
   enzyme: carbon-phosphorus lyase complex subunit PhnJ, encoded by SPO_RS02375
5. 5-phospho-α-D-ribose 1,2-cyclic phosphate + H2O => H+ + α-D-ribose 1,5-bisphosphate (EC 3.1.4.55)
   enzyme: 5-phospho-α-D-ribosyl 1,2-cyclic phosphate phosphodiesterase, encoded by SPO_RS02395; evidence: computational, PMID 15189570
6. α-D-ribose 1,5-bisphosphate + ATP => 5-phospho-α-D-ribose 1-diphosphate + ADP (EC 2.7.4.23)
   enzyme: ribose 1,5-bisphosphate phosphokinase, encoded by SPO_RS02390; evidence: computational, PMID 15189570
7. adenine + 5-phospho-α-D-ribose 1-diphosphate => AMP + diphosphate (EC 2.4.2.7)
   enzyme: adenine phosphoribosyltransferase, encoded by SPO_RS15535
8. H2O + diphosphate => H+ + 2 phosphate (EC 3.6.1.1)
   enzyme: manganese-dependent inorganic pyrophosphatase, encoded by SPO_RS15945

Genes (7): SPO_RS02370, SPO_RS04490, SPO_RS02375, SPO_RS02395, SPO_RS02390, SPO_RS15535, SPO_RS15945

The pathway described above is: aminomethylphosphonate degradation

Identifier: PWY-7805
Pathway class: Phosphorus Compound Metabolism
Evidence: computational
